Butanoate metabolism - Brevundimonas naejangsanensis
KEGG pathway bne00650
Organism: Brevundimonas naejangsanensis (Prokaryotes > Bacteria > Alphaproteobacteria > Brevundimonas)
Derived from the reference map by orthology, which does not show that the pathway is active here.
Class: Metabolism > Carbohydrate metabolism

Ketone body biosynthesis, acetyl-CoA => acetoacetate/3-hydroxybutyrate/acetone (module M00088, partly present)
1) Acetyl-CoA <=> Acetoacetyl-CoA. 2 Acetyl-CoA <=> CoA + Acetoacetyl-CoA (R00238, EC 2.3.1.9). Catalysed by acetyl-CoA C-acetyltransferase: DA69_13965, DA69_08300, DA69_13500, DA69_05990.
2) Acetoacetyl-CoA + Acetyl-CoA => (S)-3-Hydroxy-3-methylglutaryl-CoA. Reaction R01978. No gene is listed for this step.
3) (S)-3-Hydroxy-3-methylglutaryl-CoA => Acetoacetate + Acetyl-CoA. (S)-3-Hydroxy-3-methylglutaryl-CoA <=> Acetyl-CoA + Acetoacetate (R01360, EC 4.1.3.4). Catalysed by hydroxymethylglutaryl-CoA lyase: DA69_13935.
4) Acetoacetate <=> (R)-3-Hydroxybutanoate. (R)-3-Hydroxybutanoate + NAD+ <=> Acetoacetate + NADH + H+ (R01361, EC 1.1.1.30). Catalysed by 3-hydroxybutyrate dehydrogenase: DA69_04915.
5) From the product of step 3: Acetoacetate => Acetone. Reaction R01366. No gene is listed for this step.

Further reactions
* Succinate semialdehyde => Succinate. Succinate semialdehyde + NAD+ + H2O <=> Succinate + NADH + H+ (R00713, EC 1.2.1.16). Catalysed by succinate-semialdehyde dehydrogenase / glutarate-semialdehyde dehydrogenase: gabD (DA69_00610).
* Succinate semialdehyde => Succinate. Succinate semialdehyde + NADP+ + H2O <=> Succinate + NADPH + H+ (R00714, EC 1.2.1.16, 1.2.1.79). Catalysed by succinate-semialdehyde dehydrogenase / glutarate-semialdehyde dehydrogenase: gabD.
* Acetoacetate <=> Acetoacetyl-CoA. Succinyl-CoA + Acetoacetate <=> Succinate + Acetoacetyl-CoA (R00410, EC 2.8.3.5). Catalysed by 3-oxoacid CoA-transferase subunit A: DA69_08225; 3-oxoacid CoA-transferase subunit B: DA69_08230.
* Propan-2-ol <=> Acetone. Propan-2-ol + NAD+ <=> Acetone + NADH + H+ (R10703, EC 1.1.1.-). Catalysed by alcohol dehydrogenase: DA69_05640.
* Succinate <=> Fumarate. Quinone + Succinate <=> Hydroquinone + Fumarate (R02164, EC 1.3.5.1). Catalysed by succinate dehydrogenase flavoprotein subunit: DA69_11905; succinate dehydrogenase iron-sulfur subunit: DA69_11910; succinate dehydrogenase cytochrome b subunit: DA69_11895; succinate dehydrogenase membrane anchor subunit: DA69_11900.
* Pyruvate => (S)-2-Acetolactate. (S)-2-Acetolactate + CO2 <=> 2 Pyruvate (R00226, EC 2.2.1.6). Catalysed by acetolactate synthase I/II/III large subunit: DA69_10680, DA69_11520; acetolactate synthase II small subunit: DA69_11525.
* Crotonoyl-CoA <=> (S)-3-Hydroxybutanoyl-CoA. (S)-3-Hydroxybutanoyl-CoA <=> Crotonoyl-CoA + H2O (R03026, EC 4.2.1.17). Catalysed by 3-hydroxyacyl-CoA dehydrogenase / enoyl-CoA hydratase / 3-hydroxybutyryl-CoA epimerase: DA69_13495.
* (S)-3-Hydroxybutanoyl-CoA <=> Acetoacetyl-CoA. (S)-3-Hydroxybutanoyl-CoA + NAD+ <=> Acetoacetyl-CoA + NADH + H+ (R01975, EC 1.1.1.35). Catalysed by 3-hydroxyacyl-CoA dehydrogenase / enoyl-CoA hydratase / 3-hydroxybutyryl-CoA epimerase: DA69_13495.
* (S)-3-Hydroxybutanoyl-CoA <=> Acetoacetyl-CoA. (S)-3-Hydroxybutanoyl-CoA + NADP+ <=> Acetoacetyl-CoA + NADPH + H+ (R01976, EC 1.1.1.157). Catalysed by 3-hydroxybutyryl-CoA dehydrogenase: DA69_11615.
* (S)-3-Hydroxybutanoyl-CoA <=> (R)-3-Hydroxybutanoyl-CoA (R03276, EC 5.1.2.3). Catalysed by 3-hydroxyacyl-CoA dehydrogenase / enoyl-CoA hydratase / 3-hydroxybutyryl-CoA epimerase: DA69_13495.
* (R)-3-Hydroxybutanoyl-CoA <=> Acetoacetyl-CoA. (R)-3-Hydroxybutanoyl-CoA + NADP+ <=> Acetoacetyl-CoA + NADPH + H+ (R01977, EC 1.1.1.36). Catalysed by acetoacetyl-CoA reductase: DA69_00290.
* (R)-3-Hydroxybutanoyl-CoA <=> Crotonoyl-CoA. (R)-3-Hydroxybutanoyl-CoA <=> Crotonoyl-CoA + H2O (R03027, EC 4.2.1.55). Catalysed by 3-hydroxybutyryl-CoA dehydratase: DA69_08855.
* (R)-3-Hydroxybutanoyl-CoA <=> Poly-beta-hydroxybutyrate. n (R)-3-Hydroxybutanoyl-CoA <=> Poly-beta-hydroxybutyrate + n CoA (R04254, EC 2.3.1.304). Catalysed by poly[(R)-3-hydroxyalkanoate] polymerase subunit PhaC: DA69_03555.
* Poly-beta-hydroxybutyrate <=> (R)-3-((R)-3-Hydroxybutanoyloxy)butanoate. Poly-beta-hydroxybutyrate + H2O <=> Poly[(R)-3-hydroxybutanoate]x + (R)-3-((R)-3-Hydroxybutanoyloxy)butanoate (R05118, EC 3.1.1.75). Catalysed by poly(3-hydroxybutyrate) depolymerase: DA69_12830.
* Maleic acid <=> Fumarate (R01087, EC 5.2.1.1). Catalysed by maleate isomerase: DA69_03075.
* Succinyl-CoA <=> Succinate. Succinyl-CoA + Acetate <=> Acetyl-CoA + Succinate (R10343, EC 2.8.3.18). Catalysed by succinyl-CoA:acetate CoA-transferase: DA69_06495.
